Organism: Moesziomyces aphidis. Proteins placed by automatic annotation (unreviewed entries).

Sub-pathway: protein N(6)-(lipoyl)lysine from octanoyl-[acyl-carrier-protein]
Step 2 of 2: lipoyl synthase (EC 2.8.1.8). Genes: PaG_05827 (W3VHU4)
  [[Fe-S] cluster scaffold protein carrying a second [4Fe-4S](2+) cluster] + N(6)-octanoyl-L-lysyl-[protein] + 2 oxidized [2Fe-2S]-[ferredoxin] + 2 S-adenosyl-L-methionine + 4 H(+) = [[Fe-S] cluster scaffold protein] + N(6)-[(R)-dihydrolipoyl]-L-lysyl-[protein] + 4 Fe(3+) + 2 hydrogen sulfide + 2 5'-deoxyadenosine + 2 L-methionine + 2 reduced [2Fe-2S]-[ferredoxin] [RHEA:16585]

Not placed at a step:
Other members. Genes: PaG_06173 (W3VDZ6)

Pathway: protein lipoylation via endogenous pathway (protein modification) in Moesziomyces aphidis.
